Pathway: ABC transporters - Candidatus Pelagibacter giovannonii
KEGG pathway peg02010
Organism: Candidatus Pelagibacter giovannonii (Prokaryotes > Bacteria > Alphaproteobacteria > Pelagibacter)
Projected from a reference pathway through KEGG orthologs, so not all of it need apply to this organism.
Class: Environmental Information Processing > Membrane transport

Interactions and regulation (reference wiring, genes placed by orthology)
- Key: -> activation, -| inhibition, => induced expression, =| repressed expression, --- binding, -+- dissociation, ..> indirect effect, -/- lost interaction, ... state change.
- Taurine is linked to the complex of E5R92_01950 [tauB] + E5R92_01955 [tauC] + E5R92_01945 [tauA] (relation type not given)
- Octopine/Nopaline is linked to the complex of E5R92_00010 [occQ] + E5R92_00015 [occM] + E5R92_00005 [occT] (relation type not given)
- Fe3+ is linked to the complex of E5R92_07025 [afuC] + E5R92_07020 [afuB] + E5R92_07005 [afuA] (relation type not given)
- L-Amino acid is linked to the complex of E5R92_01260 [aapP] + E5R92_01265 [aapM] + E5R92_01270 [aapQ] + E5R92_01275 [aapJ] (relation type not given)
- Lipoprotein is linked to the complex of E5R92_01465 [lolD] + E5R92_01470 [lolC_E_F] (relation type not given)
- Lipopolysaccharide is linked to the complex of E5R92_03700 [lptB] + E5R92_02495 [lptG] + E5R92_02490 [lptF] (relation type not given)
- Heme is linked to E5R92_04890 [ccmC] (relation type not given)
- Maltose/Maltodextrin is linked to E5R92_02190 [msmX] (relation type not given)
- Betaine/Choline/L-Proline is linked to the complex of E5R92_01990 [proV]/E5R92_06760 [proV] + E5R92_01985 [proW]/E5R92_06765 [proW] + E5R92_01995 [proX]/E5R92_06740 [proX] (relation type not given)
- Galactose oligosaccharide/Cyclomaltodextrin/Maltodextrin is linked to E5R92_02190 [msmX] (relation type not given)
- L-Valine/L-Leucine/L-Isoleucine is linked to the complex of E5R92_02775 [livF]/E5R92_06470 [livF]/E5R92_06500 [livF] + E5R92_06465 [livG]/E5R92_02780 [livG]/E5R92_06495 [livG] + E5R92_02785 [livM]/E5R92_06460 [livM]/E5R92_06510 [livM] + E5R92_02790 [livH]/E5R92_06455 [livH]/E5R92_06505 [livH] + E5R92_02795 [livK]/E5R92_06450 [livK]/E5R92_06525 [livK] (relation type not given)
- Melibiose/Raffinose/Isomaltotriose is linked to E5R92_02190 [msmX] (relation type not given)
- Mannitol/D-Sorbitol is linked to E5R92_02190 [msmX] (relation type not given)
- Sucrose/Maltose/alpha,alpha-Trehalose is linked to E5R92_02190 [msmX] (relation type not given)
- Cellobiose is linked to E5R92_02190 [msmX] (relation type not given)
- alpha-1,5-L-Arabinobiose/alpha-1,5-L-Arabinotriose/alpha-1,5-L-Arabinotetraose is linked to E5R92_02190 [msmX] (relation type not given)
- Chitobiose is linked to E5R92_02190 [msmX] (relation type not given)
- Phospholipid is linked to E5R92_06160 [mlaC] (relation type not given)
- D-Glucose/D-Mannose is linked to the complex of E5R92_02190 [msmX] + E5R92_02195 [gtsC] + E5R92_02200 [gtsB] + E5R92_02205 [gtsA] (relation type not given)
- Zinc cation is linked to the complex of E5R92_01205 [znuC] + E5R92_01200 [znuB] + E5R92_01210 [znuA] (relation type not given)
- Biotin is linked to E5R92_05310 [bioY] (relation type not given)
- Biotin is linked to E5R92_05310 [bioY] (relation type not given)
- Glycerol is linked to the complex of E5R92_04980 [glpS] + E5R92_04985 [glpT] (relation type not given)

Genes
- E5R92_01945: taurine ABC transporter substrate-binding protein [K15551]
- E5R92_01955: ABC transporter permease subunit [K15552]
- E5R92_01950: ABC transporter ATP-binding protein [K10831; EC 7.6.2.7]
- E5R92_07005: extracellular solute-binding protein [K02012]
- E5R92_07020: iron ABC transporter permease [K02011]
- E5R92_07025: ABC transporter ATP-binding protein [K02010; EC 7.2.2.7]
- E5R92_01995: glycine/betaine ABC transporter substrate-binding protein [K02002]
- E5R92_06740: glycine/betaine ABC transporter substrate-binding protein [K02002]
- E5R92_01985: ABC transporter permease subunit [K02001]
- E5R92_06765: ABC transporter permease subunit [K02001]
- E5R92_01990: ATP-binding cassette domain-containing protein [K02000; EC 7.6.2.9]
- E5R92_06760: ATP-binding cassette domain-containing protein [K02000; EC 7.6.2.9]
- E5R92_02190: ABC transporter ATP-binding protein [K10112; EC 7.5.2.-]
- E5R92_06160: ABC transporter substrate-binding protein [K07323]
- E5R92_02205: carbohydrate ABC transporter substrate-binding protein [K17315]
- E5R92_02200: sugar ABC transporter permease [K17316]
- E5R92_02195: carbohydrate ABC transporter permease [K17317]
- E5R92_04980: ABC transporter ATP-binding protein [K17324]
- E5R92_04985: ABC transporter ATP-binding protein [K17325]
- E5R92_00005: transporter substrate-binding domain-containing protein [K10018]
- E5R92_00015: ABC transporter permease [K10019]
- E5R92_00010: ABC transporter permease [K10020]
- E5R92_01275: amino acid ABC transporter substrate-binding protein [K09969]
- E5R92_01270: amino acid ABC transporter permease [K09970]
- E5R92_01265: amino acid ABC transporter permease [K09971]
- E5R92_01260: amino acid ABC transporter ATP-binding protein [K09972; EC 7.4.2.1]
- E5R92_02795: Leu/Ile/Val-binding protein [K01999]
- E5R92_06450: amino acid ABC transporter substrate-binding protein [K01999]
- E5R92_06525: branched-chain amino acid ABC transporter substrate-binding protein [K01999]
- E5R92_02790: branched-chain amino acid ABC transporter permease [K01997]
- E5R92_06455: branched-chain amino acid ABC transporter permease [K01997]
- E5R92_06505: branched-chain amino acid ABC transporter permease [K01997]
- E5R92_02785: branched-chain amino acid ABC transporter permease [K01998]
- E5R92_06460: branched-chain amino acid ABC transporter permease [K01998]
- E5R92_06510: branched-chain amino acid ABC transporter permease [K01998]
- E5R92_06465: ABC transporter ATP-binding protein [K01995]
- E5R92_02780: ABC transporter ATP-binding protein [K01995]
- E5R92_06495: ABC transporter ATP-binding protein [K01995]
- E5R92_02775: ABC transporter ATP-binding protein [K01996]
- E5R92_06470: ABC transporter ATP-binding protein [K01996]
- E5R92_06500: ABC transporter ATP-binding protein [K01996]
- E5R92_01210: zinc ABC transporter substrate-binding protein [K09815]
- E5R92_01200: hypothetical protein [K09816]
- E5R92_01205: metal ABC transporter ATP-binding protein [K09817; EC 7.2.2.20]
- E5R92_05310: biotin transporter BioY [K03523]
- E5R92_01470: FtsX-like permease family protein [K09808]
- E5R92_01465: ABC transporter ATP-binding protein [K09810; EC 7.6.2.-]
- ccmD (E5R92_04895): heme exporter protein CcmD [K02196]
- E5R92_04890: heme ABC transporter permease [K02195]
- E5R92_02490: LptF/LptG family permease [K07091]
- E5R92_02495: LptF/LptG family permease [K11720]
- E5R92_03700: ATP-binding cassette domain-containing protein [K06861; EC 7.5.2.5]
- E5R92_05570: ABC transporter ATP-binding protein [K11085; EC 7.5.2.6]
